Siroheme biosynthesis in Mycolicibacterium thermoresistibile ATCC 19527

Class: Porphyrin-containing compound metabolism. Proteins placed by automatic annotation (unreviewed entries).

Sub-pathway: sirohydrochlorin from precorrin-2
Step 1 of 1: precorrin-2 dehydrogenase (EC 1.3.1.76). Genes: KEK_18368 (G7CKA4)
  precorrin-2 + NAD(+) = sirohydrochlorin + NADH + 2 H(+) [RHEA:15613]
